Carbohydrate-active enzymes of one genome, by CAZy family (locus or protein name [GenBank protein]).
Glycoside Hydrolases (GH) in 7 proteins; GlycosylTransferases (GT) in 34 proteins; Carbohydrate Esterases (CE) in 1 proteins; Carbohydrate-Binding Modules (CBM) in 3 proteins

GH23
  HCR_22500 [BDY13938.1]
GH23+CBM50+CBM50
  HCR_22240 [BDY13912.1]
GH57
  HCR_00520 [BDY11740.1]
  HCR_00510 [BDY11739.1]
GHnc
  HCR_14670 [BDY13155.1]
  HCR_16250 [BDY13313.1]
GT2
  HCR_18460 [BDY13534.1]
  HCR_14860 [BDY13174.1]
  HCR_17260 [BDY13414.1]
  HCR_18840 [BDY13572.1]
  HCR_17240 [BDY13412.1]
  HCR_18900 [BDY13578.1]
  HCR_03440 [BDY12032.1]
  HCR_17540 [BDY13442.1]
  HCR_14800 [BDY13168.1]
GT4
  HCR_18470 [BDY13535.1]
  HCR_18530 [BDY13541.1]
  HCR_18500 [BDY13538.1]
  HCR_18560 (fragment) [BDY13544.1]
  HCR_18420 [BDY13530.1]
  HCR_18550 (fragment) [BDY13543.1]
  HCR_14830 [BDY13171.1]
  HCR_18650 [BDY13553.1]
GT5
  HCR_00570 (Glga1) [BDY11745.1]
  HCR_00550 (GlgA) [BDY11743.1]
GT9
  HCR_14790 [BDY13167.1]
  HCR_17600 [BDY13448.1]
  HCR_17520 (WaaF) [BDY13440.1]
GT19
  HCR_19040 (LpxB) [BDY13592.1]
GT25
  HCR_17550 [BDY13443.1]
  HCR_14810 [BDY13169.1]
GT28
  HCR_16280 (MurG) [BDY13316.1]
GT30
  HCR_16670 (KdtA) [BDY13355.1]
GT35
  HCR_21820 (GlgP) [BDY13870.1]
  HCR_00450 [BDY11733.1]
  HCR_00880 (fragment) [BDY11776.1]
GT51
  HCR_16450 (PbpA) [BDY13333.1]
GT66
  HCR_14870 (PglB) [BDY13175.1]
GT119
  HCR_22010 (MrdB) [BDY13889.1]
  HCR_16260 [BDY13314.1]
CE11
  HCR_08620 (LpxC) [BDY12550.1]
CBM48
  HCR_00490 [BDY11737.1]
CBM48+GH13
  HCR_00580 (GlgB) [BDY11746.1]

The entry described above is Hydrogenimonas cancrithermarum ISO32.